Fatty acid biosynthesis - Leucoraja erinaceus (little skate)
KEGG pathway leri00061
Organism: Leucoraja erinaceus (little skate) (Eukaryotes > Animals > other Vertebrates > Cartilaginous fishes)
Genes are placed on KEGG's reference pathway by orthology. The organism may not use every step.
Class: Metabolism > Lipid metabolism

[Fatty acid biosynthesis, elongation (module M00083, complete in this genome)]
Step 1: Acetyl-[acyl-carrier protein] + Malonyl-[acyl-carrier protein] => Acetoacetyl-[acp]. Acetyl-[acyl-carrier protein] + Malonyl-[acyl-carrier protein] <=> Acetoacetyl-[acp] + CO2 + Acyl-carrier protein (R04355, EC 2.3.1.179, 2.3.1.85). Catalysed by fatty acid synthase, animal type: fasn (129708429); 3-oxoacyl-[acyl-carrier-protein] synthase II: oxsm (129712271).
Step 2: Acetoacetyl-[acp] <=> (3R)-3-Hydroxybutanoyl-[acyl-carrier protein]. (3R)-3-Hydroxybutanoyl-[acyl-carrier protein] + NADP+ <=> Acetoacetyl-[acp] + NADPH + H+ (R04533, EC 2.3.1.85). Catalysed by fatty acid synthase, animal type: fasn.
Step 3: (3R)-3-Hydroxybutanoyl-[acyl-carrier protein] <=> But-2-enoyl-[acyl-carrier protein]. (3R)-3-Hydroxybutanoyl-[acyl-carrier protein] <=> But-2-enoyl-[acyl-carrier protein] + H2O (R04428, EC 2.3.1.85, 4.2.1.-). Catalysed by fatty acid synthase, animal type: fasn; 3-hydroxyacyl-thioester dehydratase, animal type: 129704468.
Step 4: But-2-enoyl-[acyl-carrier protein] <=> Butyryl-[acp]. Butyryl-[acp] + NADP+ <=> But-2-enoyl-[acyl-carrier protein] + NADPH + H+ (R04430, EC 2.3.1.85, 1.3.1.-). Catalysed by fatty acid synthase, animal type: fasn; mitochondrial enoyl-[acyl-carrier protein] reductase / trans-2-enoyl-CoA reductase: mecr (129709888).
Step 5: Butyryl-[acp] + Malonyl-[acyl-carrier protein] => 3-Oxohexanoyl-[acp]. Butyryl-[acp] + Malonyl-[acyl-carrier protein] <=> 3-Oxohexanoyl-[acp] + CO2 + Acyl-carrier protein (R04952, EC 2.3.1.179, 2.3.1.85). Catalysed by fatty acid synthase, animal type: fasn; 3-oxoacyl-[acyl-carrier-protein] synthase II: oxsm.
Step 6: 3-Oxohexanoyl-[acp] <=> (3R)-3-Hydroxyhexanoyl-[acyl-carrier protein]. (3R)-3-Hydroxyhexanoyl-[acyl-carrier protein] + NADP+ <=> 3-Oxohexanoyl-[acp] + NADPH + H+ (R04953, EC 2.3.1.85). Catalysed by fatty acid synthase, animal type: fasn.
Step 7: (3R)-3-Hydroxyhexanoyl-[acyl-carrier protein] <=> trans-Hex-2-enoyl-[acp]. (3R)-3-Hydroxyhexanoyl-[acyl-carrier protein] <=> trans-Hex-2-enoyl-[acp] + H2O (R04954, EC 2.3.1.85, 4.2.1.-). Catalysed by fatty acid synthase, animal type: fasn; 3-hydroxyacyl-thioester dehydratase, animal type: 129704468.
Step 8: trans-Hex-2-enoyl-[acp] <=> Hexanoyl-[acp]. Hexanoyl-[acp] + NADP+ <=> trans-Hex-2-enoyl-[acp] + NADPH + H+ (R04956, EC 2.3.1.85, 1.3.1.-). Catalysed by fatty acid synthase, animal type: fasn; mitochondrial enoyl-[acyl-carrier protein] reductase / trans-2-enoyl-CoA reductase: mecr.
Step 9: Hexanoyl-[acp] + Malonyl-[acyl-carrier protein] => 3-Oxooctanoyl-[acp]. Hexanoyl-[acp] + Malonyl-[acyl-carrier protein] <=> 3-Oxooctanoyl-[acp] + CO2 + Acyl-carrier protein (R04957, EC 2.3.1.179, 2.3.1.85). Catalysed by fatty acid synthase, animal type: fasn; 3-oxoacyl-[acyl-carrier-protein] synthase II: oxsm.
Step 10: 3-Oxooctanoyl-[acp] <=> (3R)-3-Hydroxyoctanoyl-[acyl-carrier protein]. (3R)-3-Hydroxyoctanoyl-[acyl-carrier protein] + NADP+ <=> 3-Oxooctanoyl-[acp] + NADPH + H+ (R04536, EC 2.3.1.85). Catalysed by fatty acid synthase, animal type: fasn.
Step 11: (3R)-3-Hydroxyoctanoyl-[acyl-carrier protein] <=> trans-Oct-2-enoyl-[acp]. (3R)-3-Hydroxyoctanoyl-[acyl-carrier protein] <=> trans-Oct-2-enoyl-[acp] + H2O (R04537, EC 2.3.1.85, 4.2.1.-). Catalysed by fatty acid synthase, animal type: fasn; 3-hydroxyacyl-thioester dehydratase, animal type: 129704468.
Step 12: trans-Oct-2-enoyl-[acp] <=> Octanoyl-[acp]. Octanoyl-[acp] + NADP+ <=> trans-Oct-2-enoyl-[acp] + NADPH + H+ (R04959, EC 2.3.1.85, 1.3.1.-). Catalysed by fatty acid synthase, animal type: fasn; mitochondrial enoyl-[acyl-carrier protein] reductase / trans-2-enoyl-CoA reductase: mecr.
Step 13: Octanoyl-[acp] + Malonyl-[acyl-carrier protein] => 3-Oxodecanoyl-[acp]. Octanoyl-[acp] + Malonyl-[acyl-carrier protein] <=> 3-Oxodecanoyl-[acp] + CO2 + Acyl-carrier protein (R04960, EC 2.3.1.179, 2.3.1.85). Catalysed by fatty acid synthase, animal type: fasn; 3-oxoacyl-[acyl-carrier-protein] synthase II: oxsm.
Step 14: 3-Oxodecanoyl-[acp] <=> (3R)-3-Hydroxydecanoyl-[acyl-carrier protein]. (3R)-3-Hydroxydecanoyl-[acyl-carrier protein] + NADP+ <=> 3-Oxodecanoyl-[acp] + NADPH (R04534, EC 2.3.1.85). Catalysed by fatty acid synthase, animal type: fasn.
Step 15: (3R)-3-Hydroxydecanoyl-[acyl-carrier protein] <=> trans-Dec-2-enoyl-[acp]. (3R)-3-Hydroxydecanoyl-[acyl-carrier protein] <=> trans-Dec-2-enoyl-[acp] + H2O (R04535, EC 2.3.1.85, 4.2.1.-). Catalysed by fatty acid synthase, animal type: fasn; 3-hydroxyacyl-thioester dehydratase, animal type: 129704468.
Step 16: trans-Dec-2-enoyl-[acp] <=> Decanoyl-[acp]. Decanoyl-[acp] + NADP+ <=> trans-Dec-2-enoyl-[acp] + NADPH + H+ (R04962, EC 2.3.1.85, 1.3.1.-). Catalysed by fatty acid synthase, animal type: fasn; mitochondrial enoyl-[acyl-carrier protein] reductase / trans-2-enoyl-CoA reductase: mecr.
Step 17: Decanoyl-[acp] + Malonyl-[acyl-carrier protein] => 3-Oxododecanoyl-[acp]. Decanoyl-[acp] + Malonyl-[acyl-carrier protein] <=> 3-Oxododecanoyl-[acp] + CO2 + Acyl-carrier protein (R04963, EC 2.3.1.179, 2.3.1.85). Catalysed by fatty acid synthase, animal type: fasn; 3-oxoacyl-[acyl-carrier-protein] synthase II: oxsm.
Step 18: 3-Oxododecanoyl-[acp] <=> (3R)-3-Hydroxydodecanoyl-[acyl-carrier protein]. (3R)-3-Hydroxydodecanoyl-[acyl-carrier protein] + NADP+ <=> 3-Oxododecanoyl-[acp] + NADPH + H+ (R04964, EC 2.3.1.85). Catalysed by fatty acid synthase, animal type: fasn.
Step 19: (3R)-3-Hydroxydodecanoyl-[acyl-carrier protein] <=> trans-Dodec-2-enoyl-[acp]. (3R)-3-Hydroxydodecanoyl-[acyl-carrier protein] <=> trans-Dodec-2-enoyl-[acp] + H2O (R04965, EC 2.3.1.85, 4.2.1.-). Catalysed by fatty acid synthase, animal type: fasn; 3-hydroxyacyl-thioester dehydratase, animal type: 129704468.
Step 20: trans-Dodec-2-enoyl-[acp] <=> Dodecanoyl-[acyl-carrier protein]. Dodecanoyl-[acyl-carrier protein] + NADP+ <=> trans-Dodec-2-enoyl-[acp] + NADPH + H+ (R04725, EC 2.3.1.85, 1.3.1.-). Catalysed by fatty acid synthase, animal type: fasn; mitochondrial enoyl-[acyl-carrier protein] reductase / trans-2-enoyl-CoA reductase: mecr.
Step 21: Dodecanoyl-[acyl-carrier protein] + Malonyl-[acyl-carrier protein] => 3-Oxotetradecanoyl-[acp]. Dodecanoyl-[acyl-carrier protein] + Malonyl-[acyl-carrier protein] <=> 3-Oxotetradecanoyl-[acp] + CO2 + Acyl-carrier protein (R04726, EC 2.3.1.179, 2.3.1.85). Catalysed by fatty acid synthase, animal type: fasn; 3-oxoacyl-[acyl-carrier-protein] synthase II: oxsm.
Step 22: 3-Oxotetradecanoyl-[acp] <=> (3R)-3-Hydroxytetradecanoyl-[acyl-carrier protein]. (3R)-3-Hydroxytetradecanoyl-[acyl-carrier protein] + NADP+ <=> 3-Oxotetradecanoyl-[acp] + NADPH + H+ (R04566, EC 2.3.1.85). Catalysed by fatty acid synthase, animal type: fasn.
Step 23: (3R)-3-Hydroxytetradecanoyl-[acyl-carrier protein] <=> trans-Tetradec-2-enoyl-[acp]. (3R)-3-Hydroxytetradecanoyl-[acyl-carrier protein] <=> trans-Tetradec-2-enoyl-[acp] + H2O (R04568, EC 2.3.1.85, 4.2.1.-). Catalysed by fatty acid synthase, animal type: fasn; 3-hydroxyacyl-thioester dehydratase, animal type: 129704468.
Step 24: trans-Tetradec-2-enoyl-[acp] <=> Tetradecanoyl-[acp]. Tetradecanoyl-[acp] + NADP+ <=> trans-Tetradec-2-enoyl-[acp] + NADPH + H+ (R04967, EC 2.3.1.85, 1.3.1.-). Catalysed by fatty acid synthase, animal type: fasn; mitochondrial enoyl-[acyl-carrier protein] reductase / trans-2-enoyl-CoA reductase: mecr.
Step 25: Tetradecanoyl-[acp] + Malonyl-[acyl-carrier protein] => 3-Oxohexadecanoyl-[acp]. Tetradecanoyl-[acp] + Malonyl-[acyl-carrier protein] <=> 3-Oxohexadecanoyl-[acp] + CO2 + Acyl-carrier protein (R04968, EC 2.3.1.179, 2.3.1.85). Catalysed by fatty acid synthase, animal type: fasn; 3-oxoacyl-[acyl-carrier-protein] synthase II: oxsm.
Step 26: 3-Oxohexadecanoyl-[acp] <=> (3R)-3-Hydroxypalmitoyl-[acyl-carrier protein]. (3R)-3-Hydroxypalmitoyl-[acyl-carrier protein] + NADP+ <=> 3-Oxohexadecanoyl-[acp] + NADPH + H+ (R04543, EC 2.3.1.85). Catalysed by fatty acid synthase, animal type: fasn.
Step 27: (3R)-3-Hydroxypalmitoyl-[acyl-carrier protein] <=> trans-Hexadec-2-enoyl-[acp]. (3R)-3-Hydroxypalmitoyl-[acyl-carrier protein] <=> trans-Hexadec-2-enoyl-[acp] + H2O (R04544, EC 2.3.1.85, 4.2.1.-). Catalysed by fatty acid synthase, animal type: fasn; 3-hydroxyacyl-thioester dehydratase, animal type: 129704468.
Step 28: trans-Hexadec-2-enoyl-[acp] <=> Hexadecanoyl-[acp]. Hexadecanoyl-[acp] + NADP+ <=> trans-Hexadec-2-enoyl-[acp] + NADPH + H+ (R04970, EC 2.3.1.85, 1.3.1.-). Catalysed by fatty acid synthase, animal type: fasn; mitochondrial enoyl-[acyl-carrier protein] reductase / trans-2-enoyl-CoA reductase: mecr.

[Fatty acid biosynthesis, initiation (module M00082, complete in this genome)]
Step 1: Acetyl-CoA <=> Malonyl-CoA. ATP + Acetyl-CoA + HCO3- <=> ADP + Orthophosphate + Malonyl-CoA (R00742, EC 6.4.1.2). Catalysed by acetyl-CoA carboxylase / biotin carboxylase 2: acacb (129709189); acetyl-CoA carboxylase / biotin carboxylase 1: acaca (129710854).
Step 2: Malonyl-CoA => Malonyl-[acyl-carrier protein]. Malonyl-CoA + Acyl-carrier protein <=> CoA + Malonyl-[acyl-carrier protein] (R01626, EC 2.3.1.39, 2.3.1.85). Catalysed by [acyl-carrier-protein] S-malonyltransferase: mcat (129706094); fatty acid synthase, animal type: fasn.
Step 3: From the substrate of step 1: Acetyl-CoA => Acetyl-[acyl-carrier protein]. Acetyl-CoA + Acyl-carrier protein <=> CoA + Acetyl-[acyl-carrier protein] (R01624, EC 2.3.1.85). Catalysed by fatty acid synthase, animal type: fasn.
Step 4: Acetyl-[acyl-carrier protein] + Malonyl-[acyl-carrier protein] => Acetoacetyl-[acp]. Reaction R04355 (fasn, oxsm), as in step 1 of module M00083.

[Further reactions]
  Hexadecanoic acid => Palmitoyl-CoA. ATP + Hexadecanoic acid + CoA <=> AMP + Palmitoyl-CoA + Diphosphate (R01280, EC 6.2.1.3). Catalysed by long-chain-fatty-acid---CoA ligase: acsl1a (129695244), 129701812, acsl4a (129702376), acsl3a (129703720), acsl5 (129704025); long-chain-fatty-acid---CoA ligase: 129695780, acsbg2 (129710988).
  Acyl-[acyl-carrier protein] + Malonyl-[acyl-carrier protein] => 3-Oxoacyl-[acyl-carrier protein]. Acyl-[acyl-carrier protein] + Malonyl-[acyl-carrier protein] <=> 3-Oxoacyl-[acyl-carrier protein] + CO2 + Acyl-carrier protein (R02768, EC 2.3.1.179). Catalysed by 3-oxoacyl-[acyl-carrier-protein] synthase II: oxsm.
  (3R)-3-Hydroxyacyl-[acyl-carrier protein] <=> trans-2,3-Dehydroacyl-[acyl-carrier protein]. (3R)-3-Hydroxyacyl-[acyl-carrier protein] <=> trans-2,3-Dehydroacyl-[acyl-carrier protein] + H2O (R10208, EC 4.2.1.-). Catalysed by 3-hydroxyacyl-thioester dehydratase, animal type: 129704468.
  trans-2,3-Dehydroacyl-[acyl-carrier protein] <=> Acyl-[acyl-carrier protein]. Acyl-[acyl-carrier protein] + NADP+ <=> trans-2,3-Dehydroacyl-[acyl-carrier protein] + NADPH + H+ (R01404, EC 1.3.1.-). Catalysed by fatty acid synthase, animal type: fasn; mitochondrial enoyl-[acyl-carrier protein] reductase / trans-2-enoyl-CoA reductase: mecr.
  Hexadecanoyl-[acp] + Malonyl-[acyl-carrier protein] => 3-Oxostearoyl-[acp]. Hexadecanoyl-[acp] + Malonyl-[acyl-carrier protein] <=> 3-Oxostearoyl-[acp] + Acyl-carrier protein + CO2 (R07762, EC 2.3.1.179). Catalysed by 3-oxoacyl-[acyl-carrier-protein] synthase II: oxsm.
  Octanoyl-[acp] => Octanoic acid. Octanoyl-[acp] + H2O <=> Acyl-carrier protein + Octanoic acid (R08157, EC 3.1.2.21). Catalysed by medium-chain acyl-[acyl-carrier-protein] hydrolase: olah (129709353).
  Decanoyl-[acp] => Decanoic acid. Decanoyl-[acp] + H2O <=> Acyl-carrier protein + Decanoic acid (R08158, EC 3.1.2.21). Catalysed by medium-chain acyl-[acyl-carrier-protein] hydrolase: olah.
  Dodecanoyl-[acyl-carrier protein] => Dodecanoic acid. Dodecanoyl-[acyl-carrier protein] + H2O <=> Acyl-carrier protein + Dodecanoic acid (R04014, EC 3.1.2.21). Catalysed by medium-chain acyl-[acyl-carrier-protein] hydrolase: olah.
  Tetradecanoyl-[acp] => Tetradecanoic acid. Tetradecanoyl-[acp] + H2O <=> Acyl-carrier protein + Tetradecanoic acid (R08159, EC 3.1.2.14). Catalysed by fatty acid synthase, animal type: fasn.
  Hexadecanoyl-[acp] => Hexadecanoic acid. Hexadecanoyl-[acp] + H2O <=> Acyl-carrier protein + Hexadecanoic acid (R01706, EC 2.3.1.85). Catalysed by fatty acid synthase, animal type: fasn.
  Malonyl-CoA + Acetyl-CoA => Long-chain fatty acid. Acetyl-CoA + n Malonyl-CoA + 2n NADPH + 2n H+ <=> Long-chain fatty acid + n CO2 + 2n NADP+ + (n+1) CoA + n H2O (R05188, EC 2.3.1.85). Catalysed by fatty acid synthase, animal type: fasn.
  Long-chain fatty acid => Long-chain acyl-CoA. ATP + Long-chain fatty acid + CoA <=> AMP + Diphosphate + Long-chain acyl-CoA (R00390, EC 6.2.1.3). Catalysed by long-chain-fatty-acid---CoA ligase: acsl1a, 129701812, acsl4a, acsl3a, acsl5; long-chain-fatty-acid---CoA ligase: 129695780, acsbg2.
  Malonate => Malonyl-CoA. ATP + Malonate + CoA <=> AMP + Diphosphate + Malonyl-CoA (R12300, EC 6.2.1.76, 6.2.1.-). Catalysed by malonyl-CoA/methylmalonyl-CoA synthetase: acsf3 (129715058).
  Long-chain acyl-[acyl-carrier protein] => Long-chain fatty acid. Long-chain acyl-[acyl-carrier protein] + H2O <=> Acyl-carrier protein + Long-chain fatty acid (R12329, EC 3.1.2.21). Catalysed by medium-chain acyl-[acyl-carrier-protein] hydrolase: olah.

[Other genes on the map]
  hsd17b8 (129694466): estradiol 17-beta-dehydrogenase 8 isoform X1 [K13370; EC 1.1.1.62, 1.1.1.239]

[Compounds on the reference map, across all species]
Acetyl-CoA; Malonyl-CoA; Palmitoyl-CoA; Acyl-[acyl-carrier protein]; Acyl-carrier protein; Hexadecanoic acid; Malonate; Long-chain fatty acid; 3-Oxoacyl-[acyl-carrier protein]; trans-2,3-Dehydroacyl-[acyl-carrier protein]; (9Z)-Octadecenoic acid; Oleoyl-[acyl-carrier protein]; Malonyl-[acyl-carrier protein]; (3R)-3-Hydroxyacyl-[acyl-carrier protein]; Octadecanoic acid; Decanoic acid; Dodecanoic acid; Long-chain acyl-CoA; Acetyl-[acyl-carrier protein]; Octadecanoyl-[acyl-carrier protein]; cis-Dec-3-enoyl-[acp]; But-2-enoyl-[acyl-carrier protein]; (3R)-3-Hydroxybutanoyl-[acyl-carrier protein]; (3R)-3-Hydroxydecanoyl-[acyl-carrier protein]; (3R)-3-Hydroxyoctanoyl-[acyl-carrier protein]; (3R)-3-Hydroxypalmitoyl-[acyl-carrier protein]; (3R)-3-Hydroxytetradecanoyl-[acyl-carrier protein]; Dodecanoyl-[acyl-carrier protein]; Acetoacetyl-[acp]; Butyryl-[acp]; 3-Oxohexanoyl-[acp]; (3R)-3-Hydroxyhexanoyl-[acyl-carrier protein]; trans-Hex-2-enoyl-[acp]; Hexanoyl-[acp]; 3-Oxooctanoyl-[acp]; trans-Oct-2-enoyl-[acp]; Octanoyl-[acp]; 3-Oxodecanoyl-[acp]; trans-Dec-2-enoyl-[acp]; Decanoyl-[acp]; 3-Oxododecanoyl-[acp]; (3R)-3-Hydroxydodecanoyl-[acyl-carrier protein]; trans-Dodec-2-enoyl-[acp]; 3-Oxotetradecanoyl-[acp]; trans-Tetradec-2-enoyl-[acp]; Tetradecanoyl-[acp]; 3-Oxohexadecanoyl-[acp]; trans-Hexadec-2-enoyl-[acp]; Hexadecanoyl-[acp]; Octanoic acid; Tetradecanoic acid; (9Z)-Hexadecenoic acid; 3-Oxostearoyl-[acp]; (3R)-3-Hydroxyoctadecanoyl-[acyl-carrier protein]; (2E)-Octadecenoyl-[acp]; Hexadecenoyl-[acyl-carrier protein]; Long-chain acyl-[acyl-carrier protein]; n-7 Unsaturated acyl-[acyl-carrier protein]

[Modules complete in this genome]
  beta-Oxidation, acyl-CoA synthesis (M00086)
  Fatty acid biosynthesis, initiation (M00082)
  Fatty acid biosynthesis, elongation (M00083)

[Related pathways]
  Citrate cycle (TCA cycle); Fatty acid elongation; Fatty acid degradation; beta-Alanine metabolism; Glycerolipid metabolism; Glycerophospholipid metabolism; Pyruvate metabolism; Lipoic acid metabolism
